Malonyl-CoA biosynthesis in Desulfurella multipotens

Class: Lipid metabolism. Proteins placed by automatic annotation (unreviewed entries).

Sub-pathway: malonyl-CoA from acetyl-CoA
Step 1 of 1: biotin carboxylase (EC 6.3.4.14). Genes: SAMN05660835_00733 (A0A1G6KZ71)
  N(6)-biotinyl-L-lysyl-[protein] + hydrogencarbonate + ATP = N(6)-carboxybiotinyl-L-lysyl-[protein] + ADP + phosphate + H(+) [RHEA:13501]
Step 1 of 1: acetyl-CoA carboxytransferase (EC 2.1.3.15). Genes: accD (SAMN05660835_00382, A0A1G6J538), accA (SAMN05660835_00441, A0A1G6JN96)
  N(6)-carboxybiotinyl-L-lysyl-[protein] + acetyl-CoA = N(6)-biotinyl-L-lysyl-[protein] + malonyl-CoA [RHEA:54728]

Not placed at a step:
Other members. Genes: SAMN05660835_00637 (A0A1G6KMY0)
